Pathway: Pantothenate and CoA biosynthesis - Aliisedimentitalea scapharcae
KEGG pathway asca00770
Organism: Aliisedimentitalea scapharcae (Prokaryotes > Bacteria > Alphaproteobacteria > Aliisedimentitalea)
The steps and any description are KEGG's general ones. This genome's genes are matched to them by orthology.
Class: Metabolism > Metabolism of cofactors and vitamins

[Coenzyme A biosynthesis, pantothenate => CoA (module M00120, complete in this genome)]
Step 1: Pantothenate => D-4'-Phosphopantothenate. ATP + Pantothenate <=> ADP + D-4'-Phosphopantothenate (R03018, EC 2.7.1.33). Catalysed by type III pantothenate kinase: QEZ52_14425.
Step 2: D-4'-Phosphopantothenate => (R)-4'-Phosphopantothenoyl-L-cysteine. CTP + D-4'-Phosphopantothenate + L-Cysteine <=> CMP + Diphosphate + (R)-4'-Phosphopantothenoyl-L-cysteine (R04231, EC 6.3.2.5). Catalysed by phosphopantothenoylcysteine decarboxylase / phosphopantothenate---cysteine ligase: coaBC (QEZ52_04580).
Step 3: (R)-4'-Phosphopantothenoyl-L-cysteine => Pantetheine 4'-phosphate. (R)-4'-Phosphopantothenoyl-L-cysteine <=> Pantetheine 4'-phosphate + CO2 (R03269, EC 4.1.1.36). Catalysed by phosphopantothenoylcysteine decarboxylase / phosphopantothenate---cysteine ligase: coaBC.
Step 4: Pantetheine 4'-phosphate <=> Dephospho-CoA. ATP + Pantetheine 4'-phosphate <=> Diphosphate + Dephospho-CoA (R03035, EC 2.7.7.3). Catalysed by pantetheine-phosphate adenylyltransferase: coaD (QEZ52_09945).
Step 5: Dephospho-CoA => CoA. ATP + Dephospho-CoA <=> ADP + CoA (R00130, EC 2.7.1.24). Catalysed by dephospho-CoA kinase: coaE (QEZ52_01285).

[Pyrimidine degradation, uracil => beta-alanine, thymine => 3-aminoisobutanoate (module M00046, complete in this genome)]
Step 1: Uracil <=> 5,6-Dihydrouracil. 5,6-Dihydrouracil + NAD+ <=> Uracil + NADH + H+ (R00977, EC 1.3.1.1). Catalysed by dihydropyrimidine dehydrogenase (NAD+) subunit PreT: QEZ52_08755; dihydropyrimidine dehydrogenase (NAD+) subunit PreA: preA (QEZ52_08760).
Step 2: 5,6-Dihydrouracil => 3-Ureidopropionate. 5,6-Dihydrouracil + H2O <=> 3-Ureidopropionate (R02269, EC 3.5.2.2). Catalysed by dihydropyrimidinase: hydA (QEZ52_08775).
Step 3: 3-Ureidopropionate => beta-Alanine. 3-Ureidopropionate + H2O <=> beta-Alanine + CO2 + Ammonia (R00905, EC 3.5.1.6). Catalysed by beta-ureidopropionase / N-carbamoyl-L-amino-acid hydrolase: QEZ52_02120, QEZ52_08770, QEZ52_22355.
Step 4: New starting compound: Thymine => (R)-5,6-Dihydrothymine. (R)-5,6-Dihydrothymine + NAD+ <=> Thymine + NADH + H+ (R11026, EC 1.3.1.1). Catalysed by dihydropyrimidine dehydrogenase (NAD+) subunit PreT: QEZ52_08755; dihydropyrimidine dehydrogenase (NAD+) subunit PreA: preA.
Step 5: (R)-5,6-Dihydrothymine => (R)-3-Ureidoisobutyrate. (R)-5,6-Dihydrothymine + H2O <=> (R)-3-Ureidoisobutyrate (R03055, EC 3.5.2.2). Catalysed by dihydropyrimidinase: hydA.
Step 6: (R)-3-Ureidoisobutyrate => (R)-3-Amino-2-methylpropanoate. (R)-3-Ureidoisobutyrate + H2O <=> (R)-3-Amino-2-methylpropanoate + CO2 + Ammonia (R04666, EC 3.5.1.6). Catalysed by beta-ureidopropionase / N-carbamoyl-L-amino-acid hydrolase: QEZ52_02120, QEZ52_08770, QEZ52_22355.

[Pantothenate biosynthesis, valine/L-aspartate => pantothenate (module M00119, partly present)]
Step 1: L-Valine <=> 3-Methyl-2-oxobutanoic acid. L-Valine + 2-Oxoglutarate <=> 3-Methyl-2-oxobutanoic acid + L-Glutamate (R01214, EC 2.6.1.42). Catalysed by branched-chain amino acid aminotransferase: QEZ52_01385, QEZ52_01940, QEZ52_05425, QEZ52_15610.
Step 2: 3-Methyl-2-oxobutanoic acid => 2-Dehydropantoate. 5,10-Methylenetetrahydrofolate + 3-Methyl-2-oxobutanoic acid + H2O <=> Tetrahydrofolate + 2-Dehydropantoate (R01226, EC 2.1.2.11). Catalysed by 3-methyl-2-oxobutanoate hydroxymethyltransferase: QEZ52_01870, QEZ52_13540, panB (QEZ52_19640), QEZ52_21870.
Step 3: 2-Dehydropantoate <=> (R)-Pantoate. Reaction R02472. No gene is listed for this step.
Step 4: New starting compound: L-Aspartate => beta-Alanine. Reaction R00489. No gene is listed for this step.
Step 5: (R)-Pantoate + beta-Alanine => Pantothenate. ATP + (R)-Pantoate + beta-Alanine <=> AMP + Diphosphate + Pantothenate (R02473, EC 6.3.2.1). Catalysed by pantoate--beta-alanine ligase: panC (QEZ52_19635).

[Further reactions]
* 3-Aminopropanal => beta-Alanine. 3-Aminopropanal + NAD+ + H2O <=> beta-Alanine + NADH + H+ (R00904, EC 1.2.1.3). Catalysed by aldehyde dehydrogenase (NAD+): QEZ52_02045, QEZ52_16215, QEZ52_19670, QEZ52_20495.
* Pantetheine 4'-phosphate <=> Dephospho-CoA. Dephospho-CoA + H2O <=> Pantetheine 4'-phosphate + AMP (R03036, EC 3.6.1.9). Catalysed by nucleoside triphosphate diphosphatase: mazG (QEZ52_10670).
* CoA + Apo-[acyl-carrier protein] => Acyl-carrier protein + Adenosine 3',5'-bisphosphate. CoA + Apo-[acyl-carrier protein] <=> Adenosine 3',5'-bisphosphate + Acyl-carrier protein (R01625, EC 2.7.8.7). Catalysed by holo-[acyl-carrier protein] synthase: acpS (QEZ52_03420).
* Pyruvate => (S)-2-Acetolactate. (S)-2-Acetolactate + CO2 <=> 2 Pyruvate (R00226, EC 2.2.1.6). Catalysed by acetolactate synthase I/II/III large subunit: QEZ52_13760, QEZ52_15260, QEZ52_17240, QEZ52_22265; acetolactate synthase I/III small subunit: ilvN (QEZ52_13765).
* (S)-2-Acetolactate => (R)-2,3-Dihydroxy-3-methylbutanoate. (R)-2,3-Dihydroxy-3-methylbutanoate + NADP+ <=> (S)-2-Acetolactate + NADPH + H+ (R04439, EC 1.1.1.86). Catalysed by ketol-acid reductoisomerase: ilvC (QEZ52_07740).
* (R)-2,3-Dihydroxy-3-methylbutanoate => 3-Methyl-2-oxobutanoic acid. (R)-2,3-Dihydroxy-3-methylbutanoate <=> 3-Methyl-2-oxobutanoic acid + H2O (R04441, EC 4.2.1.9). Catalysed by dihydroxy-acid dehydratase: ilvD (QEZ52_18155).
* Pantetheine => Pantetheine 4'-phosphate. ATP + Pantetheine <=> ADP + Pantetheine 4'-phosphate (R02971, EC 2.7.1.33). Catalysed by type III pantothenate kinase: QEZ52_14425.
* N-((R)-Pantothenoyl)-L-cysteine => (R)-4'-Phosphopantothenoyl-L-cysteine. ATP + N-((R)-Pantothenoyl)-L-cysteine <=> ADP + (R)-4'-Phosphopantothenoyl-L-cysteine (R04391, EC 2.7.1.33). Catalysed by type III pantothenate kinase: QEZ52_14425.

[Modules complete in this genome]
* Valine/isoleucine biosynthesis, pyruvate => valine / 2-oxobutanoate => isoleucine (M00019)
* Pyrimidine degradation, uracil => beta-alanine, thymine => 3-aminoisobutanoate (M00046)
* Coenzyme A biosynthesis, pantothenate => CoA (M00120)
